One subsystem of AGORA2 Lachnospiraceae nov ERR1204046, a genome-scale metabolic model of Lachnospiraceae nov ERR1204046, version 2.01: 6 reactions and 9 genes.
Reactions are grouped by the subsystem they have in other AGORA2 strains.

1. ATP synthase (four protons for one ATP), EC 3.6.3.14
   ADP [cytoplasm] + 4 H+ [extracellular] + phosphate [cytoplasm] -> ATP [cytoplasm] + H2O [cytoplasm] + 3 H+ [cytoplasm]
   Genes: ERR1204046.contigs.RAST.CDS.2089 and ERR1204046.contigs.RAST.CDS.2088 and unknown gene and ERR1204046.contigs.RAST.CDS.2091 and unknown genes and ERR1204046.contigs.RAST.CDS.2090 and ERR1204046.contigs.RAST.CDS.2092 and unknown gene
   MetaNetX MNXR81785

2. cytochrome oxidase bd (ubiquinol-8: 2 protons), EC 1.10.3.14
   2 H+ [cytoplasm] + 0.5 O2 [cytoplasm] + Ubiquinol-8 [cytoplasm] -> H2O [cytoplasm] + 2 H+ [extracellular] + Ubiquinone-8 [cytoplasm]
   Genes: ERR1204046.contigs.RAST.CDS.508 and ERR1204046.contigs.RAST.CDS.173 and unknown genes
   MetaNetX MNXR55178

3. NADH dehydrogenase (menaquinone-8 & 0 protons), EC 1.6.5.3
   H+ + Menaquinone 8 + NADH -> Menaquinol 8 + NAD+  (cytoplasm)
   Genes: ERR1204046.contigs.RAST.CDS.2468
   MetaNetX MNXR83428

4. NADH dehydrogenase (ubiquinone-8 ), EC 1.6.5.3
   H+ + NADH + Ubiquinone-8 -> NAD+ + Ubiquinol-8  (cytoplasm)
   Genes: ERR1204046.contigs.RAST.CDS.2468
   MetaNetX MNXR83430

5. NADH dehydrogenase (demethylmenaquinone-8 & 0 protons), EC 1.6.5.3
   2-Demethylmenaquinone 8 + H+ + NADH -> 2-Demethylmenaquinol 8 + NAD+  (cytoplasm)
   Genes: ERR1204046.contigs.RAST.CDS.2468
   MetaNetX MNXR26765

6. Nitrate reductase (Ubiquinol-8), EC 1.7.99.4
   2 H+ [cytoplasm] + Nitrate [cytoplasm] + Ubiquinol-8 [cytoplasm] -> H2O [cytoplasm] + 2 H+ [extracellular] + Nitrite [cytoplasm] + Ubiquinone-8 [cytoplasm]
   Genes: unknown genes and ERR1204046.contigs.RAST.CDS.919
   MetaNetX MNXR55771

Genes: ERR1204046.contigs.RAST.CDS.2089, ERR1204046.contigs.RAST.CDS.2088, ERR1204046.contigs.RAST.CDS.2091, ERR1204046.contigs.RAST.CDS.2090, ERR1204046.contigs.RAST.CDS.2092, ERR1204046.contigs.RAST.CDS.508, ERR1204046.contigs.RAST.CDS.173, ERR1204046.contigs.RAST.CDS.2468, ERR1204046.contigs.RAST.CDS.919

Subsystem: Respiration